One subsystem of EMBL GEMs Flaviramulus ichthyoenteri Th78, a genome-scale metabolic model of Flaviramulus ichthyoenteri Th78: 4 reactions and 1 gene.
The model file names no subsystems; reactions are grouped by the subsystem or pathway that their identifiers have in BiGG, VMH, KEGG or MetaCyc, so a group may be only a fragment of its pathway.

1. Dehydroshikimate dehydratase, EC 4.2.1.118
   3-Dehydroshikimate -> H2O + 3,4-Dihydroxybenzoate  (cytosol)

2. Protocatechuate 3 4 dioxygenase, EC 1.13.11.3
   O2 + 3,4-Dihydroxybenzoate -> 2 H+ + Cis,cis-Butadiene-1,2,4-tricarboxylate  (cytosol)

3. MUCCY kt, EC 5.5.1.2
   H+ + Cis,cis-Butadiene-1,2,4-tricarboxylate -> 4-Carboxymuconolactone  (cytosol)

4. 3-oxoadipate enol-lactone hydrolase, EC 3.1.1.24
   H2O + 5-Oxo-4,5-dihydrofuran-2-acetate -> H+ + 3-Oxoadipate  (cytosol)
   Genes: WP_034041990.1

Subsystem: Aromatic Compounds Degradation, B Ketoadipate pathway